Organism: Roseateles depolymerans. Proteins placed by automatic annotation (unreviewed entries).

Sub-pathway: UMP from uracil
Step 1 of 1: uracil phosphoribosyltransferase (EC 2.4.2.9). Genes: upp (RD2015_3500, A0A0U3E414)
  UMP + diphosphate = 5-phospho-alpha-D-ribose 1-diphosphate + uracil [RHEA:13017]

Pathway: UMP biosynthesis via salvage pathway (pyrimidine metabolism) in Roseateles depolymerans.
